Lipoprotein biosynthesis (diacylglyceryl transfer) in Buttiauxella izardii

Class: Protein modification. Proteins placed by automatic annotation (unreviewed entries).

Member: phosphatidylglycerol--prolipoprotein diacylglyceryl transferase (EC 2.5.1.145). Genes: lgt (D6029_02400, A0A3A5JWR7)
  L-cysteinyl-[prolipoprotein] + a 1,2-diacyl-sn-glycero-3-phospho-(1'-sn-glycerol) = an S-1,2-diacyl-sn-glyceryl-L-cysteinyl-[prolipoprotein] + sn-glycerol 1-phosphate + H(+) [RHEA:56712]
